Protein pupylation in Amycolatopsis panacis

Class: Protein modification. Proteins placed by automatic annotation (unreviewed entries).

Other members. Genes: pafA (D5S19_28775, A0A419HN39)
